3-deoxy-D-manno-octulosonate biosynthesis in Maribacter spongiicola

Class: Carbohydrate biosynthesis. Proteins placed by automatic annotation (unreviewed entries).

Sub-pathway: 3-deoxy-D-manno-octulosonate from D-ribulose 5-phosphate
Step 2 of 3: 3-deoxy-8-phosphooctulonate synthase (EC 2.5.1.55). Genes: CLV90_1218 (A0A4R7K774)
  D-arabinose 5-phosphate + phosphoenolpyruvate + H2O = 3-deoxy-alpha-D-manno-2-octulosonate-8-phosphate + phosphate [RHEA:14053]
